Heparin biosynthesis in Xenopus laevis

Class: Glycan metabolism. Proteins placed by automatic annotation (unreviewed entries).

Member: heparosan-N-sulfate-glucuronate 5-epimerase (EC 5.1.3.17). Genes: glce.L (Q6IP03), glce.S (A0A8J0UW59)
  [heparosan-N-sulfate](n) = [heparan-N-sulfate](n) [RHEA:20197]
Member: [heparan sulfate]-glucosamine N-sulfotransferase (EC 2.8.2.8). Genes: ndst2.L (A0A1L8FJZ6), ndst1.L (A0A1L8GWS5), ndst4.S (A0A1L8HM02), LOC108710474 (A0A1L8HUW3), ndst2.S (A0A8J1LBZ8), LOC108697947 (A0A8J1LEE6), LOC108706715 (A0A8J1M2P2), ndst4.L (A0A8J1MZE0)
  alpha-D-glucosaminyl-[heparan sulfate](n) + 3'-phosphoadenylyl sulfate = N-sulfo-alpha-D-glucosaminyl-[heparan sulfate](n) + adenosine 3',5'-bisphosphate + 2 H(+) [RHEA:21980]
Other members. Genes: glce.L (A0A8J0PVA2), ndst4.L (A0A8J1MWW9)
